EMBL GEMs Lactobacillus curieae CCTCC M 2011381: genome-scale metabolic model of Lactobacillus curieae CCTCC M 2011381
Built automatically with CarveMe from the RefSeq genome (Machado et al. 2018, PMID 30192979).

The model has 1016 reactions, 778 metabolites and 481 genes. Metabolites by compartment: cytosol 580, extracellular space 122, periplasm 76.
The model file names no subsystems; reactions are grouped by the subsystem or pathway that their identifiers have in BiGG, VMH, KEGG or MetaCyc, so a group may be only a fragment of its pathway.

Subsystems (reactions, genes):
- Exchange and demand reactions: 121, 0
- Cell Envelope Biosynthesis: 90, 25
- Transport: 72, 76
- Nucleotide Salvage Pathway: 70, 33
- Alternate Carbon Metabolism: 66, 51
- Cofactor and Prosthetic Group Biosynthesis: 53, 37
- Transport, Inner Membrane: 49, 22
- Glycerophospholipid metabolism: 43, 8
- Transport, extracellular: 37, 20
- Transport, Outer Membrane Porin: 24, 0
- Purine and Pyrimidine Biosynthesis: 24, 21
- Methionine Metabolism: 23, 9
- Tyrosine, Tryptophan, and Phenylalanine Metabolism: 20, 21
- Arginine and proline metabolism: 16, 16
- Glycolysis / Gluconeogenesis: 16, 22
- Inorganic Ion Transport and Metabolism: 16, 8
- Amino acids and related molecules: 13, 11
- Threonine and Lysine Metabolism: 13, 15
- Reactions with no subsystem: 12, 9
- Folate Metabolism: 12, 6
- Histidine metabolism: 9, 9
- Membrane Metabolism: 9, 1
- Membrane Lipid Metabolism: 8, 10
- Pyruvate metabolism: 8, 8
- Nucleotides and nucleic acids: 8, 6
- Carbohydrates and related molecules: 8, 8
- Pentose phosphate pathway: 8, 8
- Oxidative Phosphorylation: 7, 7
- Butanoate metabolism: 6, 3
- Cysteine Metabolism: 6, 6
- Sterol Biosynthesis: 6, 3
- Glycine and Serine Metabolism: 6, 6
- Alanine and Aspartate Metabolism: 5, 7
- Aromatic Compounds Degradation, Toluene Pathway: 4, 2
- Nucleotide Metabolism: 4, 4
- Murein Recycling: 4, 1
- Citric Acid Cycle: 4, 2
- Aromatic Compound degradation: 4, 1
- Transport, Outer Membrane: 4, 0
- Pyrimidine metabolism: 4, 3
- Galactose metabolism: 4, 3
- Murein Biosynthesis: 4, 4
- Anaplerotic Reactions: 4, 3
- Tyrosine metabolism: 3, 1
- 4 hydroxyphenylacetate catabolism: 3, 1
- Methylglyoxal Metabolism: 3, 6
- Starch and sucrose metabolism: 3, 3
- Membrane bioenergetics: 3, 4
- Folate biosynthesis: 3, 2
- Fatty Acid Metabolism: 3, 0
- Glycine, serine, alanine, and threonine metabolism: 3, 2
- Valine, leucine, and isoleucine metabolism: 3, 1
- PHAs Metabolism: 2, 0
- TCA cycle: 2, 1
- Glycerolipid metabolism: 2, 2
- ATP-driven transport: 2, 4
- Aromatic Compounds Degradation, B Ketoadipate pathway: 2, 0
- Nitrogen metabolism: 2, 3
- Polyprenyl Metabolism: 2, 1
- Energy Metabolism: 2, 0
- Glycine, serine and threonine metabolism: 2, 0
- Glutamate metabolism: 2, 2
- Glucan Metabolism: 2, 1
- Mannitol Metabolism: 2, 1
- NAD Metabolism: 2, 2
- Biomass and maintenance functions: 2, 3
- Xylan Metabolism: 2, 1
- Benzoate degradation: 1, 1
- Pyruvate Met: 1, 1
- Nucleotides: 1, 1
- Purine metabolism (De novo): 1, 2
- Redox Metabolism: 1, 1
- Ubiquinone Biosynthesis: 1, 0
- Phenylalanine, tyrosine and tryptophan biosynthesis: 1, 2
- Sulfur metabolism: 1, 0
- ARG transport: 1, 1
- Cellulose Metabolism: 1, 0
- Purine metabolism: 1, 1
- Other Amino Acid Metabolism: 1, 1
- Phenylacetyl-CoA pathway: 1, 0
- Fatty acid synthesis: 1, 0
- Phosphate and sulfur: 1, 0
- One carbon pool by folate: 1, 0
- Glyoxylate Metabolism: 1, 1
- Glyoxylate and dicarboxylate metabolism: 1, 1
- Calvin cycle/Pentose phosphate pathway: 1, 0
- Glutathione metabolism: 1, 1
- Laminarine Metabolism: 1, 1
- Nicotinate and nicotinamide metabolism: 1, 1
- Nitrite metabolism: 1, 1
- Amino Acid Metabolism: 1, 1
- Phenylalanine metabolism: 1, 0
- Propanoate metabolism: 1, 0
- Vitamins and Cofactor Biosynthesis: 1, 1
- Vitamin B6 metabolism: 1, 1
- Fructose and mannose metabolism: 1, 0
- Secondary transporters: 1, 1
- Alanine, aspartate and glutamate metabolism: 1, 0
- Cofactor and Prosthetic Group Metabolism: 1, 2
- Thiamine metabolism: 1, 1
- Tryptophan metabolism: 1, 2
- Aminosugar metabolism: 1, 1

Biomass reaction Biomass reaction: 0.000215957 10-Formyltetrahydrofolate + 0.497466 L-Alanine + 0.000215957 S-Adenosyl-L-methionine + 0.286451 L-Arginine + 0.233442 L-Asparagine + 0.233442 L-Aspartate + 52.4155 ATP + 0.00504062 Calcium + 0.00504062 Chloride + 0.000557809 Coenzyme A + 9.68419e-05 Co2+ + 0.129292 CTP + 0.000686609 Cu2+ + 0.0886878 L-Cysteine + 0.0253397 DATP + 0.0261638 DCTP + 0.0261638 DGTP + 0.0253397 DTTP + 0.000215957 Flavin adenine dinucleotide oxidized + 0.00650293 Fe2+ + 0.00756142 Fe3+ + 0.254849 L-Glutamine + 0.254849 L-Glutamate + 0.59329 Glycine + 0.208303 GTP + 47.0666 H2O + 0.0917461 L-Histidine + 0.281354 L-Isoleucine + 0.189029 Potassium + 0.436303 L-Leucine + 0.332324 L-Lysine + 0.148832 L-Methionine + 0.00840103 Magnesium + 0.000215957 5,10-Methylenetetrahydrofolate + 0.000669178 Mn2+ + 9.68419e-05 Menaquinol 8 + 0.00177318 Nicotinamide adenine dinucleotide + 0.000432883 Nicotinamide adenine dinucleotide phosphate + 0.179414 L-Phenylalanine + 0.214074 L-Proline + 0.000215957 Pyridoxal 5'-phosphate + 0.000215957 Riboflavin + 0.208977 L-Serine + 0.004201 Sulfate + 0.000215957 5,6,7,8-Tetrahydrofolate + 0.000215957 Thiamine diphosphate + 0.245675 L-Threonine + 0.0550478 L-Tryptophan + 0.133541 L-Tyrosine + 0.0968419 Undecaprenyl-diphospho-N-acetylmuramoyl-(N-acetylglucosamine)-L-ala-D-glu-meso-2,6-diaminopimeloyl-D-ala-D-ala + 0.139553 UTP + 0.409798 L-Valine + 0.000330231 Zinc => 52.2462 ADP + 52.2462 H+ + 52.242 Phosphate + 0.749462 Diphosphate